One subsystem of EMBL GEMs Brenneria goodwinii OBR1, a genome-scale metabolic model of Brenneria goodwinii OBR1: 4 reactions and 6 genes.
The model file names no subsystems; reactions are grouped by the subsystem or pathway that their identifiers have in BiGG, VMH, KEGG or MetaCyc, so a group may be only a fragment of its pathway.

1. Quinon:iron(III) oxidoreductase
   2 Fe3+ [extracellular space] + Ubiquinol [cytosol] => 2 Fe2+ [extracellular space] + 2 H+ [extracellular space] + Ubiquinone [cytosol]

2. Hydrogenase (menaquinone8: 2 protons)
   2 H+ [cytosol] + H2 [cytosol] + Menaquinone 8 [cytosol] => Menaquinol 8 [cytosol] + 2 H+ [extracellular space]
   Genes: hybC and hybO

3. NAD:FAD oxidoreductase
   FADH2 + 2 NAD+ + Ferredoxin (reduced form 4:2) <=> FAD + 2 NADH + Ferredoxin (oxidized form 4:2)  (cytosol)
   Genes: WP_048637574.1 and WP_048639878.1

4. Succinate dehydrogenase cytochrome b
   FADH2 + Ubiquinone => FAD + Ubiquinol  (cytosol)
   Genes: WP_048636701.1 or WP_048639545.1

Genes: hybC, hybO, WP_048637574.1, WP_048639878.1, WP_048636701.1, WP_048639545.1

Subsystem: Energy Metabolism